Regulon: Glyma.02G293300 targets (part 2 of 3)
Species: Glycine max
Database: PlantRegMap
Method: promoter motif matches that lie in conserved elements or pass the FunTFBS conservation filter

Targets with a motif in a conserved element, continued:
Glyma.07G167700, Glyma.02G035100, Glyma.13G147700, Glyma.20G036500, Glyma.08G288200, Glyma.08G077600, Glyma.09G018100, Glyma.15G253300, Glyma.15G176300, Glyma.15G078800, Glyma.04G195500, Glyma.02G056300, Glyma.18G199400, Glyma.13G232900, Glyma.08G004000, Glyma.09G108600, Glyma.06G130300, Glyma.15G156400, Glyma.17G112100, Glyma.09G248600, Glyma.07G151100, Glyma.15G146500, Glyma.09G036500, Glyma.10G047200, Glyma.16G201100,
Glyma.15G007600, Glyma.15G110600, Glyma.12G194400, Glyma.14G179800, Glyma.16G050300, Glyma.09G058600, Glyma.04G158100, Glyma.20G000300, Glyma.11G230800, Glyma.09G193400, Glyma.07G238000, Glyma.03G052700, Glyma.15G091000, Glyma.17G153200, Glyma.02G302200, Glyma.08G306300, Glyma.07G041600, Glyma.08G269300, Glyma.09G174100, Glyma.13G308300, Glyma.09G016600, Glyma.07G162400, Glyma.18G062500, Glyma.06G217800, Glyma.08G092400,
Glyma.19G007900, Glyma.07G056200, Glyma.01G190900, Glyma.12G121000, Glyma.15G129300, Glyma.05G057300, Glyma.03G175100, Glyma.09G121900, Glyma.17G076500, Glyma.13G298600, Glyma.01G221300, Glyma.13G157700, Glyma.11G214500, Glyma.01G208600, Glyma.07G237100, Glyma.08G335500, Glyma.03G001600, Glyma.13G052100, Glyma.04G243800, Glyma.07G246200, Glyma.04G182300, Glyma.02G049700, Glyma.18G066100, Glyma.04G208300, Glyma.02G233600,
Glyma.20G225700, Glyma.05G013600, Glyma.20G209900, Glyma.07G117000, Glyma.15G227200, Glyma.06G134100, Glyma.01G043900, Glyma.10G216400, Glyma.13G152000, Glyma.04G130300, Glyma.06G041800, Glyma.01G242100, Glyma.09G041000, Glyma.18G096900, Glyma.07G035400, Glyma.02G111100, Glyma.12G074000, Glyma.04G229800, Glyma.18G026300, Glyma.07G099400, Glyma.19G037600, Glyma.08G053800, Glyma.12G027800, Glyma.16G199600, Glyma.06G275800,
Glyma.07G055900, Glyma.18G154900, Glyma.12G203000, Glyma.17G229000, Glyma.02G224400, Glyma.13G039100, Glyma.05G131800, Glyma.06G150800, Glyma.12G021900, Glyma.08G061200, Glyma.08G184700, Glyma.05G107400, Glyma.12G183000, Glyma.13G204800, Glyma.19G140300, Glyma.03G017800, Glyma.11G083400, Glyma.12G144900, Glyma.17G101500, Glyma.19G057600, Glyma.15G064600, Glyma.19G035400, Glyma.16G053900, Glyma.20G176800, Glyma.19G096200,
Glyma.19G079900, Glyma.13G318800, Glyma.15G143600, Glyma.10G283000, Glyma.07G145200, Glyma.05G168100, Glyma.13G314800, Glyma.05G095500, Glyma.11G137000, Glyma.03G130400, Glyma.19G132600, Glyma.07G250100, Glyma.11G256500, Glyma.18G105800, Glyma.06G242100, Glyma.15G263700, Glyma.05G107500, Glyma.09G205700, Glyma.09G199800, Glyma.05G092000, Glyma.11G146300, Glyma.17G004800, Glyma.06G142900, Glyma.12G130800, Glyma.18G014700,
Glyma.04G076900, Glyma.17G250300, Glyma.06G275400, Glyma.13G316800, Glyma.17G217200, Glyma.10G217300, Glyma.02G107600, Glyma.09G042800, Glyma.02G122300, Glyma.15G259500, Glyma.07G260900, Glyma.17G179900, Glyma.08G156600, Glyma.08G004100, Glyma.13G125800, Glyma.13G018900, Glyma.15G258200, Glyma.13G017400, Glyma.01G189700, Glyma.07G132300, Glyma.15G183900, Glyma.17G175300, Glyma.15G098000, Glyma.20G205600, Glyma.20G200400,
Glyma.18G040900, Glyma.13G011200, Glyma.09G267100, Glyma.01G145600, Glyma.07G070200, Glyma.10G246000, Glyma.05G115300, Glyma.19G047700, Glyma.10G195000, Glyma.15G180800, Glyma.05G183200, Glyma.06G086800, Glyma.06G158700, Glyma.12G062900, Glyma.12G224700, Glyma.20G161500, Glyma.20G223100, Glyma.12G186900, Glyma.20G044000, Glyma.03G139500, Glyma.08G206100, Glyma.10G029700, Glyma.08G294700, Glyma.03G030100, Glyma.02G157500,
Glyma.02G085300, Glyma.07G023100, Glyma.17G233200, Glyma.02G247600, Glyma.04G052200, Glyma.11G165100, Glyma.10G136100, Glyma.19G102900, Glyma.08G258100, Glyma.05G187300, Glyma.01G200800, Glyma.20G109400, Glyma.02G057000, Glyma.02G205500, Glyma.11G242900, Glyma.12G091700, Glyma.17G010200, Glyma.10G055400, Glyma.10G014700, Glyma.16G080200, Glyma.13G210900, Glyma.13G367000, Glyma.13G125000, Glyma.06G296000, Glyma.07G156900,
Glyma.20G217300, Glyma.01G077500, Glyma.20G186500, Glyma.12G141800, Glyma.11G149900, Glyma.03G012600, Glyma.18G000500, Glyma.18G134000, Glyma.20G006600, Glyma.16G066000, Glyma.10G045400, Glyma.01G086800, Glyma.06G076100, Glyma.17G042900, Glyma.12G115200, Glyma.19G095100, Glyma.12G029500, Glyma.07G062800, Glyma.10G204200, Glyma.03G256400, Glyma.14G153800, Glyma.10G098200, Glyma.17G126500, Glyma.02G019100, Glyma.02G103900,
Glyma.08G130000, Glyma.03G108700, Glyma.06G034300, Glyma.09G176300, Glyma.03G022700, Glyma.13G020400, Glyma.20G057200, Glyma.11G024600, Glyma.16G078400, Glyma.03G238000, Glyma.10G204000, Glyma.04G180100, Glyma.10G246200, Glyma.05G124500, Glyma.16G198300, Glyma.06G001300, Glyma.18G246700, Glyma.08G218800, Glyma.13G155600, Glyma.04G031200, Glyma.16G125000, Glyma.03G020800, Glyma.09G108500, Glyma.04G194900, Glyma.13G301900,
Glyma.06G224200, Glyma.04G113200, Glyma.07G096400, Glyma.01G012300, Glyma.03G237600, Glyma.14G132200, Glyma.02G008200, Glyma.01G151200, Glyma.08G355900, Glyma.18G124600, Glyma.18G062600, Glyma.02G271300, Glyma.02G160800, Glyma.05G017700, Glyma.08G043600, Glyma.17G251400, Glyma.12G085500, Glyma.05G108300, Glyma.15G087000, Glyma.02G080000, Glyma.10G220700, Glyma.15G074200, Glyma.U029500, Glyma.08G270800, Glyma.14G145700,
Glyma.10G293500, Glyma.09G010100, Glyma.16G113800, Glyma.18G017800, Glyma.15G003800, Glyma.18G125800, Glyma.01G134100, Glyma.18G043000, Glyma.10G135400, Glyma.19G180600, Glyma.10G095100, Glyma.08G160400, Glyma.18G179200, Glyma.03G006500, Glyma.20G238400, Glyma.13G311000, Glyma.13G271300, Glyma.11G109900, Glyma.13G096100, Glyma.09G137100, Glyma.03G119000, Glyma.06G244300, Glyma.01G243600, Glyma.16G146100, Glyma.19G097900,
Glyma.12G155200, Glyma.05G209600, Glyma.13G018000, Glyma.13G110200, Glyma.06G144300, Glyma.06G001600, Glyma.04G168700, Glyma.20G193900, Glyma.19G132300, Glyma.09G264400, Glyma.13G019100, Glyma.02G123100, Glyma.07G090500, Glyma.08G216700, Glyma.17G181000, Glyma.01G103400, Glyma.06G306700, Glyma.18G058100, Glyma.17G154600, Glyma.18G037000, Glyma.06G037600, Glyma.17G086300, Glyma.05G247000, Glyma.09G241600, Glyma.06G145500,
Glyma.09G136400, Glyma.01G010600, Glyma.13G007500, Glyma.07G057400, Glyma.08G358100, Glyma.13G357100, Glyma.U019400, Glyma.14G116000, Glyma.12G098700, Glyma.01G155100, Glyma.10G078200, Glyma.02G108900, Glyma.13G020800, Glyma.19G067500, Glyma.20G189400, Glyma.13G320100, Glyma.11G233500, Glyma.07G183700, Glyma.11G140300, Glyma.05G001700, Glyma.06G034400, Glyma.08G088700, Glyma.14G015900, Glyma.19G000900, Glyma.15G166900,
Glyma.13G103000, Glyma.05G212900, Glyma.13G030600, Glyma.08G020000, Glyma.20G005900, Glyma.07G133500, Glyma.10G151600, Glyma.06G057800, Glyma.10G053000, Glyma.06G269200, Glyma.13G051800, Glyma.09G146800, Glyma.18G104600, Glyma.15G226000, Glyma.19G045200, Glyma.01G098700, Glyma.16G133300, Glyma.10G211800, Glyma.06G241700, Glyma.13G015200, Glyma.07G043200, Glyma.10G044700, Glyma.04G219100, Glyma.10G082400, Glyma.13G297100,
Glyma.20G024400, Glyma.18G161200, Glyma.07G062200, Glyma.10G217100, Glyma.05G193900, Glyma.01G235700, Glyma.04G237100, Glyma.03G196900, Glyma.11G000400, Glyma.13G266700, Glyma.19G144900, Glyma.10G290000, Glyma.18G006200, Glyma.20G128400, Glyma.12G186600, Glyma.14G130400, Glyma.11G148800, Glyma.16G153000, Glyma.13G020500, Glyma.05G053900, Glyma.08G189900, Glyma.13G020200, Glyma.13G028300, Glyma.03G096400, Glyma.02G118400,
Glyma.19G260300, Glyma.11G159800, Glyma.U030600, Glyma.08G334300, Glyma.04G150600, Glyma.11G163700, Glyma.11G048500, Glyma.05G048600, Glyma.07G147700, Glyma.13G205000, Glyma.13G212000, Glyma.13G150600, Glyma.01G145400, Glyma.13G019200, Glyma.15G180700, Glyma.19G257300, Glyma.13G209600, Glyma.U029300, Glyma.17G049500, Glyma.18G148100, Glyma.01G187600, Glyma.17G139300, Glyma.13G021700, Glyma.04G090000, Glyma.14G174600,
Glyma.10G124500, Glyma.20G054300, Glyma.19G249100, Glyma.11G156200, Glyma.04G114300, Glyma.03G261300, Glyma.17G141100, Glyma.05G084500, Glyma.20G105700, Glyma.08G010200, Glyma.17G155500, Glyma.03G015600, Glyma.13G316900, Glyma.02G035600, Glyma.09G112600, Glyma.13G309800, Glyma.12G089400, Glyma.13G107900, Glyma.01G102000, Glyma.10G269300, Glyma.14G114500, Glyma.02G182800, Glyma.17G056500, Glyma.12G000500, Glyma.02G216100,
Glyma.13G229700, Glyma.18G267600, Glyma.17G007700, Glyma.19G094100, Glyma.14G108100, Glyma.18G157700, Glyma.03G120400, Glyma.05G026800, Glyma.02G062300, Glyma.01G240200, Glyma.13G217600, Glyma.09G112900, Glyma.06G291600, Glyma.12G098200, Glyma.02G305500, Glyma.06G284500, Glyma.13G021300, Glyma.05G181000, Glyma.11G231700, Glyma.05G057700, Glyma.06G184600, Glyma.18G176000, Glyma.20G177500, Glyma.16G079300, Glyma.09G188600,
Glyma.09G007800, Glyma.18G237800, Glyma.11G036800, Glyma.15G044800, Glyma.08G007200, Glyma.06G168400, Glyma.02G175800, Glyma.07G128100, Glyma.16G177500, Glyma.20G064500, Glyma.04G038500, Glyma.19G039100, Glyma.03G033700, Glyma.17G039000, Glyma.09G255400, Glyma.19G223600, Glyma.10G190600, Glyma.01G121400, Glyma.01G084100, Glyma.07G080300, Glyma.03G169400, Glyma.20G188000, Glyma.17G101100, Glyma.13G214400, Glyma.15G194400,
Glyma.11G057900, Glyma.13G292300, Glyma.08G107400, Glyma.16G200300, Glyma.02G166700, Glyma.09G123200, Glyma.03G226600, Glyma.16G018400, Glyma.19G041500, Glyma.01G118100, Glyma.07G222000, Glyma.11G215700, Glyma.12G139700, Glyma.05G064800, Glyma.05G069500, Glyma.13G091500, Glyma.06G051200, Glyma.14G035400, Glyma.10G230300, Glyma.02G053600, Glyma.08G021400, Glyma.02G138300, Glyma.20G162000, Glyma.14G100500, Glyma.18G202900,
Glyma.06G113400, Glyma.07G009000, Glyma.01G205100, Glyma.14G205600, Glyma.11G080300, Glyma.04G183700, Glyma.10G139800, Glyma.17G108500, Glyma.03G008300, Glyma.03G031900, Glyma.05G099300, Glyma.02G248700, Glyma.18G018500, Glyma.20G179700, Glyma.20G163500, Glyma.07G078500, Glyma.19G207000, Glyma.10G124800, Glyma.06G069900, Glyma.15G095200, Glyma.09G133900, Glyma.11G133200, Glyma.02G109500, Glyma.11G104800, Glyma.17G149400,
Glyma.01G231200, Glyma.13G017200, Glyma.17G056900, Glyma.09G202400, Glyma.04G210700, Glyma.16G065300, Glyma.12G210200, Glyma.14G150600, Glyma.03G069100, Glyma.12G070900, Glyma.13G258300, Glyma.15G147600, Glyma.07G128200, Glyma.U017400, Glyma.19G103400, Glyma.U026100, Glyma.15G225100, Glyma.20G020600, Glyma.03G195500, Glyma.19G249200, Glyma.06G178600, Glyma.15G120300, Glyma.16G132400, Glyma.12G070300, Glyma.19G020100,
Glyma.07G216600, Glyma.13G298000, Glyma.09G108900, Glyma.09G062600, Glyma.06G213600, Glyma.14G002700, Glyma.10G097000, Glyma.04G237000, Glyma.08G013400, Glyma.11G209900, Glyma.19G036400, Glyma.02G165200, Glyma.04G205600, Glyma.03G078600, Glyma.10G062400, Glyma.15G102500, Glyma.13G109100, Glyma.14G215600, Glyma.17G001200, Glyma.05G082800, Glyma.07G215300, Glyma.03G165100, Glyma.11G162300, Glyma.02G169100, Glyma.07G170300,
Glyma.15G026000, Glyma.18G127300, Glyma.07G042400, Glyma.10G097100, Glyma.07G122500, Glyma.02G132400, Glyma.20G160000, Glyma.13G097200, Glyma.13G246800, Glyma.09G177500, Glyma.12G114600, Glyma.10G150000, Glyma.08G189400, Glyma.10G221800, Glyma.04G040900, Glyma.01G058100, Glyma.14G218700, Glyma.13G016400, Glyma.10G065300, Glyma.10G273500, Glyma.11G036100, Glyma.20G166800, Glyma.07G043000, Glyma.16G096200, Glyma.15G100000,
Glyma.19G260400, Glyma.10G013700, Glyma.14G208500, Glyma.15G009700, Glyma.U019800, Glyma.06G292800, Glyma.06G127500, Glyma.04G125000, Glyma.07G145500, Glyma.03G086800, Glyma.08G054400, Glyma.14G001800, Glyma.14G177900, Glyma.02G003600, Glyma.19G001900, Glyma.11G012500, Glyma.07G226000, Glyma.06G131200, Glyma.17G256300, Glyma.08G246400, Glyma.13G201700, Glyma.15G274700, Glyma.18G190100, Glyma.03G068100, Glyma.01G143400,
Glyma.08G232900, Glyma.11G126200, Glyma.03G011400, Glyma.13G019600, Glyma.03G067400, Glyma.05G134000, Glyma.18G194100, Glyma.20G174200, Glyma.08G082500, Glyma.03G130000, Glyma.13G003600, Glyma.09G017300, Glyma.06G131100, Glyma.04G257300, Glyma.10G136400, Glyma.04G054700, Glyma.08G135300, Glyma.04G192300, Glyma.08G126500, Glyma.06G074300, Glyma.13G121400, Glyma.11G151400, Glyma.05G045800, Glyma.19G230500, Glyma.06G116100,
Glyma.03G074800, Glyma.12G114700, Glyma.15G188000, Glyma.02G052700, Glyma.07G207600, Glyma.04G228200, Glyma.08G336500, Glyma.17G186700, Glyma.13G000900, Glyma.08G300900, Glyma.13G019700, Glyma.03G180800, Glyma.07G079200, Glyma.08G104800, Glyma.07G146800, Glyma.12G058100, Glyma.07G168300, Glyma.09G279600, Glyma.20G209800, Glyma.13G228600, Glyma.16G142100, Glyma.06G318800, Glyma.19G004000, Glyma.07G133700, Glyma.08G097400,
Glyma.08G279500, Glyma.09G109700, Glyma.05G105400, Glyma.19G018000, Glyma.03G017500, Glyma.02G118200, Glyma.11G186700, Glyma.16G075500, Glyma.18G156000, Glyma.19G040000, Glyma.01G191900, Glyma.13G017500, Glyma.17G123200, Glyma.07G067600, Glyma.16G189200, Glyma.11G226800, Glyma.09G168900, Glyma.05G105900, Glyma.10G250600, Glyma.05G036400, Glyma.15G162900, Glyma.05G107700, Glyma.04G023900, Glyma.06G314300, Glyma.19G120100,
Glyma.09G207400, Glyma.19G039300, Glyma.15G094900, Glyma.02G084900, Glyma.18G014200, Glyma.03G158700, Glyma.04G196800, Glyma.02G198000, Glyma.08G154500, Glyma.10G039400, Glyma.01G047300, Glyma.05G010900, Glyma.13G016600, Glyma.19G139300, Glyma.01G041600, Glyma.09G092500, Glyma.13G270900, Glyma.12G109500, Glyma.10G009200, Glyma.14G049700, Glyma.08G124600, Glyma.07G008400, Glyma.19G067200, Glyma.19G158300, Glyma.19G021100,
Glyma.03G223500, Glyma.13G070600, Glyma.09G056700, Glyma.19G232600, Glyma.05G032700, Glyma.02G129100, Glyma.03G133800, Glyma.05G115200, Glyma.02G236900, Glyma.07G038200, Glyma.11G032200, Glyma.10G285200, Glyma.08G001800, Glyma.07G201800, Glyma.15G061400, Glyma.06G199000, Glyma.14G058300, Glyma.11G188100, Glyma.09G225400, Glyma.04G089000, Glyma.20G108500, Glyma.10G103700, Glyma.11G145200, Glyma.13G290600, Glyma.16G210300,
Glyma.06G308900, Glyma.09G172500, Glyma.11G137600, Glyma.20G051500, Glyma.11G177400, Glyma.08G122600, Glyma.12G041900, Glyma.13G147000, Glyma.08G100100, Glyma.04G002200, Glyma.08G163500, Glyma.19G212700, Glyma.13G094400, Glyma.19G066400, Glyma.18G268800, Glyma.07G023600, Glyma.14G080600, Glyma.09G154100, Glyma.13G013600, Glyma.12G032700, Glyma.05G043500, Glyma.14G134600, Glyma.18G066500, Glyma.07G212200, Glyma.13G019800,
Glyma.10G074400, Glyma.01G213000, Glyma.04G066400, Glyma.06G061900, Glyma.09G030300, Glyma.05G195300, Glyma.18G039400, Glyma.09G115100, Glyma.05G023300, Glyma.20G230100, Glyma.11G047800, Glyma.13G309900, Glyma.09G210100, Glyma.15G110200, Glyma.01G113200, Glyma.17G169000, Glyma.13G144200, Glyma.04G171100, Glyma.10G277700, Glyma.13G102000, Glyma.01G190300, Glyma.09G200500, Glyma.04G099500, Glyma.13G044600, Glyma.09G210500,
Glyma.13G275200, Glyma.13G306100, Glyma.09G190900, Glyma.11G179300, Glyma.10G019300, Glyma.18G096800, Glyma.11G011200, Glyma.03G093700, Glyma.11G078900, Glyma.20G135800, Glyma.13G258600, Glyma.07G265400, Glyma.13G211300, Glyma.02G135700, Glyma.06G017300, Glyma.06G055000, Glyma.03G069000, Glyma.15G144900, Glyma.02G240500, Glyma.04G075400, Glyma.10G070700, Glyma.10G246300, Glyma.03G198900, Glyma.07G269100, Glyma.14G219900,
Glyma.13G048400, Glyma.11G064500, Glyma.13G012400, Glyma.13G170300, Glyma.20G116200, Glyma.13G354200, Glyma.09G131400, Glyma.10G116700, Glyma.17G051900, Glyma.17G133200, Glyma.07G124200, Glyma.16G038800, Glyma.11G215600, Glyma.08G152700, Glyma.20G159900, Glyma.14G103300, Glyma.14G144500, Glyma.07G260800, Glyma.15G244800, Glyma.08G154300, Glyma.U021300, Glyma.09G187800, Glyma.18G001900, Glyma.20G203600, Glyma.17G022500,
Glyma.06G160600, Glyma.10G123200, Glyma.06G202000, Glyma.02G123700, Glyma.02G165400, Glyma.11G213400, Glyma.17G174300, Glyma.10G206600, Glyma.06G036100, Glyma.17G094200, Glyma.13G014900, Glyma.06G245600, Glyma.01G183200, Glyma.19G246300, Glyma.01G059700, Glyma.01G089700, Glyma.04G166900, Glyma.02G215500, Glyma.05G176400, Glyma.09G282400, Glyma.20G197800, Glyma.10G189900, Glyma.05G172900, Glyma.11G021100, Glyma.20G210000,
Glyma.20G017600, Glyma.14G035500, Glyma.13G117400, Glyma.19G203500, Glyma.20G145000, Glyma.03G057600, Glyma.08G242300, Glyma.02G218900, Glyma.07G226100, Glyma.15G030700, Glyma.11G171200, Glyma.19G092100, Glyma.09G203500, Glyma.04G052700, Glyma.06G247300, Glyma.14G044500, Glyma.13G312200, Glyma.01G226900, Glyma.05G046600, Glyma.01G020100, Glyma.14G062800, Glyma.05G069800, Glyma.06G289800, Glyma.18G158200, Glyma.07G057200,
Glyma.17G179100, Glyma.01G023400, Glyma.15G113600, Glyma.01G186400, Glyma.16G053800, Glyma.05G241800, Glyma.20G201200, Glyma.10G148800, Glyma.06G046700, Glyma.16G011400, Glyma.17G033400, Glyma.03G193800, Glyma.10G211000, Glyma.02G034600, Glyma.01G178000, Glyma.10G143900, Glyma.17G010400, Glyma.05G081300, Glyma.13G017600, Glyma.13G259100, Glyma.13G230500, Glyma.15G004600, Glyma.04G211800, Glyma.13G088900, Glyma.13G020600,
Glyma.02G205700, Glyma.14G212000, Glyma.02G147600, Glyma.11G228900, Glyma.10G048900, Glyma.13G017900, Glyma.04G195900, Glyma.20G085100, Glyma.15G259100, Glyma.04G083300, Glyma.07G231200, Glyma.08G145700, Glyma.06G178000, Glyma.05G022900, Glyma.14G061100, Glyma.07G040000, Glyma.15G084200, Glyma.06G094500, Glyma.12G090700, Glyma.04G166200, Glyma.10G079100, Glyma.12G027900, Glyma.16G090500, Glyma.17G231500, Glyma.06G183500,
Glyma.12G133100, Glyma.03G143400, Glyma.14G040900, Glyma.02G261300, Glyma.09G204200, Glyma.06G036900, Glyma.16G220200, Glyma.03G007500, Glyma.09G015800, Glyma.20G211000, Glyma.06G034600, Glyma.17G087000, Glyma.05G117700, Glyma.01G073300, Glyma.13G011600, Glyma.14G023900, Glyma.05G158100, Glyma.20G087500, Glyma.18G063000, Glyma.13G016500, Glyma.02G097300, Glyma.04G063600, Glyma.18G007800, Glyma.16G051500, Glyma.18G022100,
Glyma.17G138100, Glyma.08G056700, Glyma.13G210300, Glyma.01G016200, Glyma.18G035000, Glyma.06G209100, Glyma.14G143700, Glyma.14G205400, Glyma.07G006600, Glyma.07G073700, Glyma.20G232100, Glyma.19G043400, Glyma.06G174200, Glyma.17G063600, Glyma.07G142300, Glyma.10G261600, Glyma.08G134400, Glyma.05G029600, Glyma.20G042800, Glyma.11G130000, Glyma.08G163100, Glyma.01G016300, Glyma.01G061300, Glyma.13G000800, Glyma.10G127200,
Glyma.19G097000, Glyma.07G114100, Glyma.07G202400, Glyma.03G234900, Glyma.12G193100, Glyma.01G158300, Glyma.14G144800, Glyma.06G061400, Glyma.08G062300, Glyma.04G025200, Glyma.05G026700, Glyma.19G198100, Glyma.11G094100, Glyma.11G061600, Glyma.08G271200, Glyma.13G228300, Glyma.11G229700, Glyma.06G118400, Glyma.04G221800, Glyma.19G132500, Glyma.01G067000, Glyma.13G267100, Glyma.07G037400, Glyma.10G092900, Glyma.17G138200,
Glyma.08G193700, Glyma.13G281400, Glyma.02G197100, Glyma.03G055400, Glyma.17G206000, Glyma.08G035700, Glyma.09G272400, Glyma.15G181300, Glyma.16G071200, Glyma.20G165100, Glyma.01G028200, Glyma.15G047000, Glyma.01G152600, Glyma.06G091600, Glyma.14G018400, Glyma.09G177800, Glyma.04G031300, Glyma.11G120300, Glyma.02G171900, Glyma.07G254400, Glyma.18G103900, Glyma.16G201500, Glyma.02G296600, Glyma.13G283300, Glyma.12G214700,
Glyma.10G227800, Glyma.19G069200, Glyma.16G123100, Glyma.07G108900, Glyma.11G048800, Glyma.08G309200, Glyma.15G273400, Glyma.07G081200, Glyma.19G143500, Glyma.09G116900, Glyma.14G222100, Glyma.10G153600, Glyma.18G189100, Glyma.01G069000, Glyma.17G166600, Glyma.11G241900, Glyma.02G166600, Glyma.08G034000, Glyma.09G085200, Glyma.11G255700, Glyma.08G041100, Glyma.04G036400, Glyma.12G171000, Glyma.08G022600, Glyma.07G221200,
Glyma.13G158300, Glyma.15G162800, Glyma.18G051600, Glyma.03G041100, Glyma.U015500, Glyma.18G140300, Glyma.15G020300, Glyma.17G125200, Glyma.20G247400, Glyma.14G224000, Glyma.14G206200, Glyma.04G159700, Glyma.17G004700, Glyma.02G141000, Glyma.08G023100, Glyma.14G112400, Glyma.10G058200, Glyma.06G180400, Glyma.13G022200, Glyma.15G182100, Glyma.17G217400, Glyma.02G039900, Glyma.01G143200, Glyma.15G232300, Glyma.02G140400,
Glyma.06G101500, Glyma.04G119600, Glyma.07G132100, Glyma.01G123900, Glyma.20G226500, Glyma.03G108100, Glyma.16G151500, Glyma.05G084600, Glyma.15G049500, Glyma.14G095900, Glyma.17G004600, Glyma.05G053300, Glyma.07G169500, Glyma.17G124100, Glyma.20G084300, Glyma.09G218700, Glyma.20G234500, Glyma.15G077000, Glyma.17G091300, Glyma.05G211100, Glyma.02G003500, Glyma.20G065400, Glyma.09G223800, Glyma.02G155100, Glyma.03G048000,
Glyma.15G226200, Glyma.03G261100, Glyma.19G044400, Glyma.07G140600, Glyma.04G012600, Glyma.11G112700, Glyma.02G055100, Glyma.12G208300, Glyma.20G181200, Glyma.04G078200, Glyma.14G175900, Glyma.12G063900, Glyma.17G026100, Glyma.02G009100, Glyma.04G087300, Glyma.17G262300, Glyma.08G216600, Glyma.05G122500, Glyma.08G242700, Glyma.01G007100, Glyma.16G011600, Glyma.13G216200, Glyma.01G031200, Glyma.11G174000, Glyma.04G057600,
Glyma.05G039400, Glyma.20G029600, Glyma.20G016300, Glyma.U019700, Glyma.18G046700, Glyma.08G167900, Glyma.10G232800, Glyma.11G011000, Glyma.14G088100, Glyma.10G053100, Glyma.12G224000, Glyma.20G123700, Glyma.17G253000, Glyma.14G136300, Glyma.04G093300, Glyma.13G244300, Glyma.04G048100, Glyma.13G282300, Glyma.13G081800, Glyma.20G203500, Glyma.12G199300, Glyma.04G156100, Glyma.03G220500, Glyma.19G083400, Glyma.09G168800,
Glyma.12G192300, Glyma.19G199500, Glyma.06G209000, Glyma.05G000400, Glyma.19G248000, Glyma.17G198000, Glyma.02G294400, Glyma.12G038300, Glyma.16G139900, Glyma.18G092400, Glyma.04G036500, Glyma.13G107400, Glyma.12G213100, Glyma.13G016900, Glyma.13G022700, Glyma.15G256600, Glyma.03G139600, Glyma.08G072900, Glyma.02G235500, Glyma.17G037400, Glyma.11G052600, Glyma.11G207100, Glyma.08G242400, Glyma.13G212200, Glyma.13G014300,
Glyma.13G314700, Glyma.09G112300, Glyma.16G141300, Glyma.18G042300, Glyma.17G045600, Glyma.07G049600, Glyma.03G175300, Glyma.17G233500, Glyma.20G097300, Glyma.05G193600, Glyma.20G184000, Glyma.07G147400, Glyma.08G036200, Glyma.03G250400, Glyma.11G036000, Glyma.20G098800, Glyma.04G131500, Glyma.13G015600, Glyma.18G240200, Glyma.20G022700, Glyma.14G123000, Glyma.11G251800, Glyma.04G157300, Glyma.07G172600, Glyma.03G242600
